Th17 cell differentiation - Mirounga leonina (Southern elephant seal)
KEGG pathway mlx04659
Organism: Mirounga leonina (Southern elephant seal) (Eukaryotes > Animals > Mammals > Carnivora)
Genes are placed on KEGG's reference pathway by orthology. The organism may not use every step.
Class: Organismal Systems > Immune system

## Interactions and regulation (reference wiring, genes placed by orthology)
* IL1B activates IL1R1/IL1RAP.
* IL1R1/IL1RAP indirectly activates MAPK11 group (MAPK11, MAPK12, MAPK13, MAPK14) and MTOR.
* MTOR indirectly induces expression of IRF4/118011348 [IRF4], RORC and RORA.
* MAPK11 group indirectly induces expression of IRF4/118011348 [IRF4], RORC and RORA.
* TGFB1 activates TGFBR1/TGFBR2.
* TGFBR1/TGFBR2 activates SMAD2/SMAD3/SMAD4.
* SMAD2/SMAD3/SMAD4 induces expression of RORC, RORA and IL23R/IL12RB1.
* IL21 activates the complex of JAK1/JAK3 + IL21R/IL2RG.
* IL6 activates the complex of JAK1/JAK2 + IL6R/IL6ST.
* IL23A activates the complex of JAK2 + TYK2 + IL23R/IL12RB1.
* IL21R/IL2RG activates STAT3.
* STAT3 induces expression of RORC, RORA, HIF1A, IL23R/IL12RB1, IL17A, IL17F, IL21 and IL22.
* IL6R/IL6ST activates STAT3.
* IL23R/IL12RB1 activates STAT3.
* CD4 binds LCK.
* LCK activates 118008218 [ZAP70].
* 118008218 [ZAP70] activates LAT.
* LAT activates PLCG1.
* LAT indirectly activates MAPK3/MAPK1, MAPK11 group and MAPK8/MAPK9/118010368 [JNK].
* PLCG1 activates D-myo-Inositol 1,4,5-trisphosphate and Diacylglycerol.
* Diacylglycerol activates PRKCQ.
* MAPK11 group activates JUN by phosphorylation.
* MAPK3/MAPK1 activates FOS by phosphorylation.
* MAPK8/MAPK9/118010368 [JNK] activates JUN by phosphorylation.
* Calcium cation activates PPP3CB group (PPP3CB, PPP3CC, PPP3CA, PPP3R1, PPP3R2).
* PPP3CB group activates NFATC2/NFATC1/NFATC3 by dephosphorylation.
* NFATC2/NFATC1/NFATC3 induces expression of IL17A, IL17F, IL21 and IL22.
* The complex of HSP90AB1/HSP90AA1/118014942 [HSP90A] + AHR indirectly activates IL17A, IL17F, IL21 and IL22.
* The complex of RORC + RORA induces expression of IL17A, IL17F, IL21 and IL22.
* The complex of CD3E + CD3G + CD3D + CD247 binds 118008218 [ZAP70].
* CHUK/IKBKB/IKBKG phosphorylates NFKBIB group (NFKBIB, NFKBIE, 118002835 [NFKBIA], 118002880 [NFKBIA]).
* IL4 activates the complex of JAK1/JAK3 + IL4R/IL2RG.
* IL4R/IL2RG activates STAT6.
* STAT6 induces expression of GATA3.
* GATA3 represses expression of RORC.
* IL27/EBI3 activates the complex of IL27RA + JAK1/JAK2 + TYK2.
* IFNG activates the complex of JAK1/JAK2 + IFNGR1/IFNGR2.
* IL27RA activates STAT1.
* STAT1 induces expression of TBX21.
* IFNGR1/IFNGR2 activates STAT1.
* TBX21 inhibits RUNX1.
* RUNX1 induces expression of RORC.
* SMAD2/SMAD3/SMAD4 induces expression of FOXP3.
* IL2 activates the complex of JAK1/JAK3 + IL2RA/IL2RB/IL2RG.
* Retinoate indirectly activates the complex of RARA + RXRA/RXRB/RXRG.
* The complex of RARA + RXRA/RXRB/RXRG induces expression of FOXP3.
* IL2RA/IL2RB/IL2RG activates STAT5B/118024912 [STAT5A].
* STAT5B/118024912 [STAT5A] induces expression of FOXP3.
* FOXP3 binds RUNX1.
* FOXP3 inhibits RORC.
* RORC induces expression of IL17A, IL17F, IL21 and IL22.

## Genes
* PLCG1 (118011488): 1-phosphatidylinositol 4,5-bisphosphate phosphodiesterase gamma-1 isoform X1 [K01116; EC 3.1.4.11]
* NFKB1 (118027047): nuclear factor NF-kappa-B p105 subunit isoform X1 [K02580]
* NFKBIB (118022683): NF-kappa-B inhibitor beta [K02581]
* HSP90AB1 (118001625): heat shock protein HSP 90-beta [K04079]
* HSP90AA1 (118002022): heat shock protein HSP 90-alpha [K04079]
* 118014942: LOW QUALITY PROTEIN: heat shock protein HSP 90-beta-like [K04079]
* PPP3CB (118021556): serine/threonine-protein phosphatase 2B catalytic subunit beta isoform isoform X1 [K04348; EC 3.1.3.16]
* PPP3CC (118022080): serine/threonine-protein phosphatase 2B catalytic subunit gamma isoform isoform X1 [K04348; EC 3.1.3.16]
* PPP3CA (118027044): serine/threonine-protein phosphatase 2B catalytic subunit alpha isoform isoform X1 [K04348; EC 3.1.3.16]
* MAPK3 (117999637): mitogen-activated protein kinase 3 isoform X1 [K04371; EC 2.7.11.24]
* MAPK1 (117999826): mitogen-activated protein kinase 1 isoform X1 [K04371; EC 2.7.11.24]
* FOS (118002212): proto-oncogene c-Fos [K04379]
* IL1R1 (118008270): LOW QUALITY PROTEIN: interleukin-1 receptor type 1 [K04386]
* TGFBR2 (118002661): TGF-beta receptor type-2 [K04388; EC 2.7.11.30]
* 118010368: mitogen-activated protein kinase 10 isoform X1 [K04440; EC 2.7.11.24]
* MAPK8 (118022776): mitogen-activated protein kinase 8 isoform X1 [K04440; EC 2.7.11.24]
* MAPK9 (118026506): mitogen-activated protein kinase 9 isoform X1 [K04440; EC 2.7.11.24]
* MAPK11 (117997742): mitogen-activated protein kinase 11 isoform X1 [K04441; EC 2.7.11.24]
* MAPK12 (117997743): mitogen-activated protein kinase 12 [K04441; EC 2.7.11.24]
* MAPK13 (118001095): mitogen-activated protein kinase 13 [K04441; EC 2.7.11.24]
* MAPK14 (118001265): mitogen-activated protein kinase 14 isoform X1 [K04441; EC 2.7.11.24]
* NFATC1 (118004651): nuclear factor of activated T-cells, cytoplasmic 1 isoform X1 [K04446]
* JAK2 (118026348): tyrosine-protein kinase JAK2 isoform X1 [K04447; EC 2.7.10.2]
* JUN (118019356): transcription factor AP-1 [K04448]
* CHUK (118024839): inhibitor of nuclear factor kappa-B kinase subunit alpha isoform X1 [K04467; EC 2.7.11.10]
* SMAD2 (118004611): mothers against decapentaplegic homolog 2 isoform X1 [K04500]
* SMAD4 (118004627): mothers against decapentaplegic homolog 4 isoform X1 [K04501]
* IL1B (118007867): interleukin-1 beta [K04519]
* TGFBR1 (118017899): TGF-beta receptor type-1 isoform X1 [K04674; EC 2.7.11.30]
* IFNG (118008418): interferon gamma [K04687]
* STAT3 (118024910): signal transducer and activator of transcription 3 isoform X1 [K04692]
* IL1RAP (118006943): interleukin-1 receptor accessory protein isoform X1 [K04723]
* 118002835: NF-kappa-B inhibitor alpha [K04734]
* 118002880: NF-kappa-B inhibitor alpha [K04734]
* RELA (118016059): transcription factor p65 [K04735]
* IL6R (118013760): interleukin-6 receptor subunit alpha [K05055]
* IL6ST (118016794): interleukin-6 receptor subunit beta isoform X1 [K05060]
* IL12RB1 (118005254): interleukin-12 receptor subunit beta-1 [K05063]
* IL23R (118019294): interleukin-23 receptor [K05065]
* IL2RA (118021614): interleukin-2 receptor subunit alpha [K05068]
* IL2RB (117998718): interleukin-2 receptor subunit beta [K05069]
* IL2RG (118025926): cytokine receptor common subunit gamma [K05070]
* IL4R (117999673): interleukin-4 receptor subunit alpha isoform X1 [K05071]
* IL21R (117999672): interleukin-21 receptor [K05075]
* IFNGR1 (118000839): LOW QUALITY PROTEIN: interferon gamma receptor 1 [K05132]
* IFNGR2 (118018832): interferon gamma receptor 2 [K05133]
* IL6 (118020856): interleukin-6 [K05405]
* IL23A (118008712): interleukin-23 subunit alpha [K05426]
* IL2 (118022354): interleukin-2 [K05429]
* IL4 (118017175): interleukin-4 [K05430]
* IL21 (118022355): interleukin-21 [K05434]
* IL22 (118008416): interleukin-22 [K05445]
* IL17A (118001199): interleukin-17A [K05489]
* IL17F (118000927): interleukin 17F [K05494]
* LCK (118019751): tyrosine-protein kinase Lck [K05856; EC 2.7.10.2]
* NFKBIE (118000886): NF-kappa-B inhibitor epsilon [K05872]
* PPP3R1 (118008037): calcineurin subunit B type 1 [K06268]
* PPP3R2 (118017875): calcineurin subunit B type 2 [K06268]
* CD3D (118013287): T-cell surface glycoprotein CD3 delta chain [K06450]
* CD3E (118013285): T-cell surface glycoprotein CD3 epsilon chain [K06451]
* CD3G (118013286): T-cell surface glycoprotein CD3 gamma chain [K06452]
* CD247 (118014530): T-cell surface glycoprotein CD3 zeta chain isoform X1 [K06453]
* CD4 (118025728): T-cell surface glycoprotein CD4 isoform X1 [K06454]
* 118000598: MHC class II antigen [K06752]
* 118000703: MHC class II antigen [K06752]
* 118000882: MHC class II antigen [K06752]
* 118001122: MHC class II antigen [K06752]
* 118001151: MHC class II antigen [K06752]
* 118001168: MHC class II antigen [K06752]
* 118001169: MHC class II antigen [K06752]
* 118001171: MHC class II antigen [K06752]
* 118001172: MHC class II antigen [K06752]
* MTOR (118020008): serine/threonine-protein kinase mTOR isoform X1 [K07203; EC 2.7.11.1]
* IKBKB (118009921): inhibitor of nuclear factor kappa-B kinase subunit beta isoform X1 [K07209; EC 2.7.11.10]
* IKBKG (118014480): NF-kappa-B essential modulator isoform X1 [K07210]
* 118008218: tyrosine-protein kinase ZAP-70 isoform X1 [K07360; EC 2.7.10.2]
* LAT (117999664): linker for activation of T-cells family member 1 isoform X1 [K07362]
* HIF1A (118002352): hypoxia-inducible factor 1-alpha isoform X1 [K08268]
* RUNX1 (118018850): runt-related transcription factor 1 [K08367]
* RXRA (118017535): retinoic acid receptor RXR-alpha isoform X1 [K08524]
* RXRB (118001622): retinoic acid receptor RXR-beta isoform X1 [K08525]
* RXRG (118014046): retinoic acid receptor RXR-gamma isoform X1 [K08526]
* RARA (118024863): retinoic acid receptor alpha isoform X1 [K08527]
* RORA (118003230): nuclear receptor ROR-alpha [K08532]
* RORC (118000358): nuclear receptor ROR-gamma [K08534]
* AHR (118020835): aryl hydrocarbon receptor [K09093]
* 118011348: interferon regulatory factor 8-like [K09445]
* IRF4 (118027382): interferon regulatory factor 4 isoform X1 [K09445]
* FOXP3 (118010407): forkhead box protein P3 [K10163]
* TBX21 (118024819): T-box transcription factor TBX21 [K10166]
* JAK1 (118019316): tyrosine-protein kinase JAK1 [K11217; EC 2.7.10.2]
* JAK3 (118005338): tyrosine-protein kinase JAK3 isoform X1 [K11218; EC 2.7.10.2]
* TYK2 (118004956): non-receptor tyrosine-protein kinase TYK2 isoform X1 [K11219; EC 2.7.10.2]
* STAT1 (118012204): signal transducer and activator of transcription 1-alpha/beta [K11220]
* 118024912: signal transducer and activator of transcription 5A [K11223]
* STAT5B (118024913): signal transducer and activator of transcription 5B isoform X1 [K11224]
* STAT6 (118008683): signal transducer and activator of transcription 6 [K11225]
* TGFB1 (118022632): transforming growth factor beta-1 proprotein isoform X1 [K13375]
* NFATC2 (118023976): nuclear factor of activated T-cells, cytoplasmic 2 isoform X1 [K17332]
* NFATC3 (118023644): nuclear factor of activated T-cells, cytoplasmic 3 isoform X1 [K17333]
* GATA3 (118021598): trans-acting T-cell-specific transcription factor GATA-3 [K17895]
* PRKCQ (118021606): protein kinase C theta type [K18052; EC 2.7.11.13]
* IL27RA (118005013): interleukin-27 receptor subunit alpha [K19598]
* IL27 (117999650): interleukin-27 subunit alpha [K22629]
* SMAD3 (118003430): mothers against decapentaplegic homolog 3 isoform X1 [K23605]
* EBI3 (118005086): interleukin 27 subunit beta [K24476]
